EMBL GEMs Rhodococcus corynebacterioides NBRC 14404: Exchange and demand reactions
Organism: Rhodococcus corynebacterioides NBRC 14404
116 reactions.

Boundary reactions, extracellular space, both ways: (S)-Propane-1,2-diol; D-Glucose; H2O; H+; 2-Phosphoglycolate; L-Leucine; Chloride; L-alanine-D-glutamate-meso-2,6-diaminoheptanedioate-D-alanine; L Arabinitol; 4-Aminobutanoate; Acetaldehyde; N-Acetyl-D-glucosamine; Choline; Phosphate; Acetyl-cystine-bimane; Ammonium; 2-Oxoglutarate; L-Malate; D-Alanine; L-Glutamine; L-Serine; L-Threonine; L-Arginine; Cys-Gly; Maltose; Amylose (n=300 repeat units, alpha-1,4-glc); N-Acetyl-D-glucosamine(anhydrous)N-Acetylmuramic acid; D Arabinose; Fe3+; L-Lysine; Ornithine; L-Aspartate; Arsenite; Arsenate; Potassium; L-Proline; Beta-Alanine; Bimane; R R 2 3 Butanediol; Butanesulfonate; Butyrate (n-C4:0); Benzoate; Calcium; Citrate; Magnesium; Mn2+; Co2+; Zinc; Succinate; CO2; Cu2+; O2; L-Glutamate; Diacetyl; Decanoate (n-C10:0); D-Lactate; Ethanolamine; Ethanesulfonate; Ethanesulfonate; Fe2+; Enterochelin; Fe-enterobactin; D-Fructose; Fumarate; Glycerophosphoglycerol; Galactitol; D-Gluconate; D Gluconate; D-Glucarate; Glycerol 3-phosphate; D-Glyceraldehyde; Glycine betaine; Glycogen (n=1500 repeat units) (glc alpha 1,4/6 glc); Glycerol; Guanine; Hydrogen sulfide; 3-hydroxycinnamic acid; Protoheme; Hexanesulfonate; L-Histidine; Hypoxanthine; Taurine; Isocitrate; Indole 3 acetaldehyde; L-Isoleucine; Isethionic acid; Isethionate; L-Lactate; Maltoheptaose; Mannotetraose; Molybdate; Methanesulfonate; Nitrite; Nitric oxide; Undecaprenyl diphosphate galactose-rhamnose-mannose-abequose-acetyl; Octanoate (n-C8:0); Phthiocerol dimycocerosate A (Mtb); (R)-Pantothenate; Putrescine; Sulfate; L-Valine; Spermidine; Urea; D-Ribose; Salmochelin-S4; D-Sorbitol; Shikimate; Sulfoacetate; Thiamin; Trehalose; Thiosulfate; Uracil; D-Xylose.

Boundary reactions, cytosol, leaves the system: 4-Hydroxy-benzyl alcohol; Bis-molybdopterin guanine dinucleotide; Siroheme.